A KEGG organism pathway
Organism: Photinus pyralis (common eastern firefly) (Eukaryotes > Animals > Insects > Coleoptera)
Projected from a reference pathway through KEGG orthologs, so not all of it need apply to this organism.

Interactions and regulation (reference wiring, genes placed by orthology)
- Pex1 is linked to 116180607 [PEX6] (relation type not given).
- 116176041 [PEX5] is linked to 116176696 [PEX14] (relation type not given).

Genes
- 116171160: isocitrate dehydrogenase [K00031; EC 1.1.1.42]
- 116175872: isocitrate dehydrogenase [K00031; EC 1.1.1.42]
- 116176593: isocitrate dehydrogenase [K00031; EC 1.1.1.42]
- 116165573: xanthine dehydrogenase/oxidase [K00106; EC 1.17.1.4, 1.17.3.2]
- 116176375: xanthine dehydrogenase/oxidase [K00106; EC 1.17.1.4, 1.17.3.2]
- 116176415: xanthine dehydrogenase/oxidase [K00106; EC 1.17.1.4, 1.17.3.2]
- 116176470: xanthine dehydrogenase/oxidase [K00106; EC 1.17.1.4, 1.17.3.2]
- 116176584: xanthine dehydrogenase/oxidase [K00106; EC 1.17.1.4, 1.17.3.2]
- ry (116177444): xanthine dehydrogenase/oxidase [K00106; EC 1.17.1.4, 1.17.3.2]
- 116160944: acyl-CoA oxidase [K00232; EC 1.3.3.6]
- ACOX1 (116167160): acyl-CoA oxidase [K00232; EC 1.3.3.6]
- 116175137: acyl-CoA oxidase [K00232; EC 1.3.3.6]
- 116175653: acyl-CoA oxidase [K00232; EC 1.3.3.6]
- 116176420: acyl-CoA oxidase [K00232; EC 1.3.3.6]
- 116176421: acyl-CoA oxidase [K00232; EC 1.3.3.6]
- 116177286: acyl-CoA oxidase [K00232; EC 1.3.3.6]
- 116177339: acyl-CoA oxidase [K00232; EC 1.3.3.6]
- 116177397: acyl-CoA oxidase [K00232; EC 1.3.3.6]
- 116177398: acyl-CoA oxidase [K00232; EC 1.3.3.6]
- 116181850: acyl-CoA oxidase [K00232; EC 1.3.3.6]
- 116181851: acyl-CoA oxidase [K00232; EC 1.3.3.6]
- 116181855: acyl-CoA oxidase [K00232; EC 1.3.3.6]
- Daao1 (116174813): D-aspartate oxidase [K00272; EC 1.4.3.1]
- 116165934: D-amino-acid oxidase [K00273; EC 1.4.3.3]
- 116172507: D-amino-acid oxidase [K00273; EC 1.4.3.3]
- 116180529: D-amino-acid oxidase [K00273; EC 1.4.3.3]
- 116180964: D-amino-acid oxidase [K00273; EC 1.4.3.3]
- 116181229: D-amino-acid oxidase [K00273; EC 1.4.3.3]
- 116181273: D-amino-acid oxidase [K00273; EC 1.4.3.3]
- 116170494: N1-acetylpolyamine oxidase [K00308; EC 1.5.3.13]
- 116171401: carnitine O-acetyltransferase-like [K00624; EC 2.3.1.7]
- 116171469: carnitine O-acetyltransferase-like isoform X1 [K00624; EC 2.3.1.7]
- Dhap-at (116167925): dihydroxyacetone phosphate acyltransferase isoform X1 [K00649; EC 2.3.1.42]
- 116178889: alkyldihydroxyacetonephosphate synthase [K00803; EC 2.5.1.26]
- 116177013: alanine-glyoxylate transaminase / serine-glyoxylate transaminase / serine-pyruvate transaminase [K00830; EC 2.6.1.44, 2.6.1.45, 2.6.1.51]
- 116177169: alanine-glyoxylate transaminase / serine-glyoxylate transaminase / serine-pyruvate transaminase [K00830; EC 2.6.1.44, 2.6.1.45, 2.6.1.51]
- 116177211: alanine-glyoxylate transaminase / serine-glyoxylate transaminase / serine-pyruvate transaminase [K00830; EC 2.6.1.44, 2.6.1.45, 2.6.1.51]
- 116168296: mevalonate kinase [K00869; EC 2.7.1.36]
- 116166159: hydroxymethylglutaryl-CoA lyase [K01640; EC 4.1.3.4]
- 116170584: alpha-methylacyl-CoA racemase [K01796; EC 5.1.99.4]
- Acsl (116172827): long-chain-fatty-acid--CoA ligase 4 isoform X1 [K01897; EC 6.2.1.3]
- 116178031: long-chain-fatty-acid--CoA ligase 5 isoform X1 [K01897; EC 6.2.1.3]
- Cat (116173320): catalase-like [K03781; EC 1.11.1.6]
- 116173844: catalase-like [K03781; EC 1.11.1.6]
- 116178547: superoxide dismutase [Mn], mitochondrial-like [K04564; EC 1.15.1.1]
- 116179092: superoxide dismutase [Mn], mitochondrial-like [K04564; EC 1.15.1.1]
- 116179230: superoxide dismutase [Mn], mitochondrial-like [K04564; EC 1.15.1.1]
- 116163708: superoxide dismutase [Cu-Zn]-like [K04565; EC 1.15.1.1]
- 116176412: superoxide dismutase [Cu-Zn]-like [K04565; EC 1.15.1.1]
- 116176565: superoxide dismutase [Cu-Zn]-like [K04565; EC 1.15.1.1]
- 116180384: superoxide dismutase [Cu-Zn]-like [K04565; EC 1.15.1.1]
- ABCD (116161208): ATP-binding cassette, subfamily D (ALD), member 2 [K05676; EC 7.6.2.4]
- 116171987: peroxin-2 [K06664; EC 2.3.2.27, 2.3.2.36]
- 116165520: non-specific lipid-transfer protein-like [K08764; EC 2.3.1.176]
- 116181758: dehydrogenase/reductase SDR family member 4-like [K11147; EC 1.1.-.-]
- 116168046: peroxiredoxin 5 [K11187; EC 1.11.1.24]
- 116170997: (S)-2-hydroxy-acid oxidase [K11517; EC 1.1.3.15]
- 116180506: 2-hydroxyacyl-CoA lyase [K12261; EC 4.1.2.63]
- 116180445: Delta3,5-Delta2,4-dienoyl-CoA isomerase [K12663; EC 5.3.3.21]
- 116173331: Delta3-Delta2-enoyl-CoA isomerase [K13239; EC 5.3.3.8]
- 116162977: phosphomevalonate kinase [K13273; EC 2.7.4.2]
- 116172038: peroxin-16 [K13335]
- 116181128: peroxisomal biogenesis factor 3 [K13336]
- 116162575: peroxin-19 [K13337]
- Pex1 (116170903): peroxisome biogenesis factor 1 isoform X1 [K13338; EC 3.6.4.-]
- 116180607: peroxisome assembly factor 2 [K13339; EC 3.6.4.-]
- 116176041: peroxisomal targeting signal 1 receptor isoform X1 [K13342]
- 116176696: peroxisomal membrane protein PEX14 [K13343]
- Pex12 (116160922): peroxin-12 [K13345]
- 116163569: peroxin-10 [K13346; EC 2.3.2.27]
- 116175763: peroxisomal membrane protein 2 [K13347]
- 116175149: Mpv17-like protein [K13349]
- 116158972: peroxin-11B [K13352]
- 116163067: peroxin-11C [K13353]
- PMP34 (116159518): solute carrier family 25 (peroxisomal adenine nucleotide transporter), member 17 [K13354]

This pathway is Peroxisome - Photinus pyralis (common eastern firefly).
KEGG pathway ppyr04146
Class: Cellular Processes > Transport and catabolism
